A KEGG organism pathway
Organism: Corynebacterium canis (Prokaryotes > Bacteria > Actinomycetota > Corynebacterium)
Projected from a reference pathway through KEGG orthologs, so not all of it need apply to this organism.

[Reactions]
* trans-3-Chloro-2-propene-1-ol => trans-3-Chloroallyl aldehyde. trans-3-Chloro-2-propene-1-ol + NAD+ <=> trans-3-Chloroallyl aldehyde + NADH + H+ (R05233, EC 1.1.1.1). Catalysed by alcohol dehydrogenase: adh1 (CCANI_00700); alcohol dehydrogenase, propanol-preferring: adh2 (CCANI_12715).
* cis-3-Chloro-2-propene-1-ol => cis-3-Chloroallyl aldehyde. cis-3-Chloro-2-propene-1-ol + NAD+ <=> cis-3-Chloroallyl aldehyde + NADH + H+ (R05234, EC 1.1.1.1). Catalysed by alcohol dehydrogenase: adh1; alcohol dehydrogenase, propanol-preferring: adh2.

Name of this pathway: Chloroalkane and chloroalkene degradation - Corynebacterium canis
KEGG pathway ccaw00625
Class: Metabolism > Xenobiotics biodegradation and metabolism
